Target: Ssu2
Organism: Mus musculus (translated from human by orthology)
Identifier: A0A571BFB5

Regulation collected from pathway and interaction resources:
- Ar (Androgen receptor) regulates transcription of Ssu2 [HTRIdb; PMID 20610535]